A KEGG organism pathway
Organism: Priestia megaterium QM B1551 (Prokaryotes > Bacteria > Bacilli > Priestia)
Derived from the reference map by orthology, which does not show that the pathway is active here.

## Genes
  BMQ_0007: 16S ribosomal RNA [K01977]
  BMQ_0029: 16S ribosomal RNA [K01977]
  BMQ_0043: 16S ribosomal RNA [K01977]
  BMQ_0101: 16S ribosomal RNA [K01977]
  BMQ_0179: 16S ribosomal RNA [K01977]
  BMQ_0251: 16S ribosomal RNA [K01977]
  BMQ_0273: 16S ribosomal RNA [K01977]
  BMQ_0419: 16S ribosomal RNA [K01977]
  BMQ_0469: 16S ribosomal RNA [K01977]
  BMQ_0611: 16S ribosomal RNA [K01977]
  BMQ_4922: 16S ribosomal RNA [K01977]
  BMQ_pBM40081: 16S ribosomal RNA [K01977]
  BMQ_0010: 23S ribosomal RNA [K01980]
  BMQ_0032: 23S ribosomal RNA [K01980]
  BMQ_0044: 23S ribosomal RNA [K01980]
  BMQ_0102: 23S ribosomal RNA [K01980]
  BMQ_0180: 23S ribosomal RNA [K01980]
  BMQ_0252: 23S ribosomal RNA [K01980]
  BMQ_0274: 23S ribosomal RNA [K01980]
  BMQ_0420: 23S ribosomal RNA [K01980]
  BMQ_0470: 23S ribosomal RNA [K01980]
  BMQ_0612: 23S ribosomal RNA [K01980]
  BMQ_4921: 23S ribosomal RNA [K01980]
  BMQ_pBM40080: 23S ribosomal RNA [K01980]
  BMQ_0011: 5S ribosomal RNA [K01985]
  BMQ_0033: 5S ribosomal RNA [K01985]
  BMQ_0045: 5S ribosomal RNA [K01985]
  BMQ_0103: 5S ribosomal RNA [K01985]
  BMQ_0181: 5S ribosomal RNA [K01985]
  BMQ_0253: 5S ribosomal RNA [K01985]
  BMQ_0275: 5S ribosomal RNA [K01985]
  BMQ_0421: 5S ribosomal RNA [K01985]
  BMQ_0471: 5S ribosomal RNA [K01985]
  BMQ_0613: 5S ribosomal RNA [K01985]
  BMQ_3576: 5S ribosomal RNA [K01985]
  BMQ_4920: 5S ribosomal RNA [K01985]
  BMQ_pBM40079: 5S ribosomal RNA [K01985]
  rpsA (BMQ_4344): 30S ribosomal protein S1 [K02945]
  rpsB (BMQ_4165): 30S ribosomal protein S2 [K02967]
  rpsC (BMQ_0144): 30S ribosomal protein S3 [K02982]
  rpsD (BMQ_4810): ribosomal protein S4 [K02986]
  rpsE (BMQ_0155): 30S ribosomal protein S5 [K02988]
  rpsF (BMQ_5269): 30S ribosomal protein S6 [K02990]
  rpsG (BMQ_0132): 30S ribosomal protein S7 [K02992]
  rpsH (BMQ_0152): 30S ribosomal protein S8 [K02994]
  rpsI (BMQ_0171): 30S ribosomal protein S9 [K02996]
  rpsJ (BMQ_0135): 30S ribosomal protein S10 [K02946]
  rpsJ (BMQ_0137): 30S ribosomal protein S10 [K02946]
  rpsK (BMQ_0163): 30S ribosomal protein S11 [K02948]
  rpsL (BMQ_0131): 30S ribosomal protein S12 [K02950]
  rpsM (BMQ_0162): 30S ribosomal protein S13 [K02952]
  rpsN (BMQ_0151): 30S ribosomal protein S14 [K02954]
  rpsN (BMQ_3038): ribosomal protein S14 [K02954]
  rpsO (BMQ_4146): 30S ribosomal protein S15 [K02956]
  rpsP (BMQ_4214): 30S ribosomal protein S16 [K02959]
  rpsQ (BMQ_0147): 30S ribosomal protein S17 [K02961]
  rpsR (BMQ_5267): 30S ribosomal protein S18 [K02963]
  rpsS (BMQ_0142): 30S ribosomal protein S19 [K02965]
  rpsT (BMQ_4572): 30S ribosomal protein S20 [K02968]
  rpsU (BMQ_4560): 30S ribosomal protein S21 [K02970]
  rplA (BMQ_0124): 50S ribosomal protein L1 [K02863]
  rplB (BMQ_0141): 50S ribosomal protein L2 [K02886]
  rplC (BMQ_0136): 50S ribosomal protein L3 [K02906]
  rplC (BMQ_0138): 50S ribosomal protein L3 [K02906]
  rplD (BMQ_0139): 50S ribosomal protein L4 [K02926]
  rplE (BMQ_0150): 50S ribosomal protein L5 [K02931]
  rplF (BMQ_0153): 50S ribosomal protein L6 [K02933]
  rplGB (BMQ_0130): 50S ribosomal protein L7Ae [K07590]
  rplI (BMQ_5264): 50S ribosomal protein L9 [K02939]
  BMQ_0125: 50S ribosomal protein L10 [K02864]
  rplK (BMQ_0123): 50S ribosomal protein L11 [K02867]
  rplL (BMQ_0126): 50S ribosomal protein L7/L12 [K02935]
  rplM (BMQ_0170): 50S ribosomal protein L13 [K02871]
  rplN (BMQ_0148): 50S ribosomal protein L14 [K02874]
  rplO (BMQ_0157): 50S ribosomal protein L15 [K02876]
  rplP (BMQ_0145): 50S ribosomal protein L16 [K02878]
  rplQ (BMQ_0165): 50S ribosomal protein L17 [K02879]
  rplR (BMQ_0154): 50S ribosomal protein L18 [K02881]
  rplS (BMQ_4209): 50S ribosomal protein L19 [K02884]
  rplT (BMQ_4750): 50S ribosomal protein L20 [K02887]
  rplU (BMQ_4661): 50S ribosomal protein L21 [K02888]
  rplV (BMQ_0143): 50S ribosomal protein L22 [K02890]
  rplW (BMQ_0140): 50S ribosomal protein L23 [K02892]
  rplX (BMQ_0149): 50S ribosomal protein L24 [K02895]
  ctc (BMQ_0071): 50S ribosomal protein L25/general stress protein Ctc [K02897]
  rpmA (BMQ_4659): 50S ribosomal protein L27 [K02899]
  rpmB (BMQ_4231): 50S ribosomal protein L28 [K02902]
  rpmC (BMQ_0146): 50S ribosomal protein L29 [K02904]
  rpmD (BMQ_0156): 50S ribosomal protein L30 [K02907]
  rpmE (BMQ_4877): 50S ribosomal protein L31 [K02909]
  rpmE (BMQ_5171): 50S ribosomal protein L31 [K02909]
  rpmF (BMQ_4293): 50S ribosomal protein L32 [K02911]
  rpmG (BMQ_0120): 50S ribosomal protein L33 [K02913]
  rpmG (BMQ_4507): 50S ribosomal protein L33 [K02913]
  rpmH (BMQ_5284): 50S ribosomal protein L34 [K02914]
  rpmI (BMQ_4751): 50S ribosomal protein L35 [K02916]

Name of this pathway: Ribosome - Priestia megaterium QM B1551
KEGG pathway bmq03010
Class: Genetic Information Processing > Translation
